Pathway: Monobactam biosynthesis - Vibrio antiquarius
KEGG pathway vex00261
Organism: Vibrio antiquarius (Prokaryotes > Bacteria > other Gammaproteobacteria > Vibrio)
Genes are placed on KEGG's reference pathway by orthology. The organism may not use every step.
Class: Metabolism > Biosynthesis of other secondary metabolites

[Reactions]
  L-Aspartate => 4-Phospho-L-aspartate. ATP + L-Aspartate <=> ADP + 4-Phospho-L-aspartate (R00480, EC 2.7.2.4). Catalysed by aspartate kinase: VEA_002356, VEA_003602, VEA_002522; bifunctional aspartokinase / homoserine dehydrogenase 1: VEA_004457; bifunctional aspartokinase / homoserine dehydrogenase 2: VEA_002307.
  Sulfate => Adenylyl sulfate. ATP + Sulfate <=> Diphosphate + Adenylyl sulfate (R00529, EC 2.7.7.4). Catalysed by sulfate adenylyltransferase subunit 1: VEA_001706; sulfate adenylyltransferase subunit 2: VEA_001707.
  Pyruvate + L-Aspartate 4-semialdehyde => (2S,4S)-4-Hydroxy-2,3,4,5-tetrahydrodipicolinate. L-Aspartate 4-semialdehyde + Pyruvate <=> (2S,4S)-4-Hydroxy-2,3,4,5-tetrahydrodipicolinate + H2O (R10147, EC 4.3.3.7). Catalysed by 4-hydroxy-tetrahydrodipicolinate synthase: VEA_002793.
  (2S,4S)-4-Hydroxy-2,3,4,5-tetrahydrodipicolinate => 2,3,4,5-Tetrahydrodipicolinate. 2,3,4,5-Tetrahydrodipicolinate + NAD+ + H2O <=> (2S,4S)-4-Hydroxy-2,3,4,5-tetrahydrodipicolinate + NADH + H+ (R04198, EC 1.17.1.8). Catalysed by 4-hydroxy-tetrahydrodipicolinate reductase: VEA_004481.
  (2S,4S)-4-Hydroxy-2,3,4,5-tetrahydrodipicolinate => 2,3,4,5-Tetrahydrodipicolinate. 2,3,4,5-Tetrahydrodipicolinate + NADP+ + H2O <=> (2S,4S)-4-Hydroxy-2,3,4,5-tetrahydrodipicolinate + NADPH + H+ (R04199, EC 1.17.1.8). Catalysed by 4-hydroxy-tetrahydrodipicolinate reductase: VEA_004481.

[Other genes on the map]
  VEA_002872: aspartate-semialdehyde dehydrogenase [K00133; EC 1.2.1.11]
  VEA_002928: aspartate-semialdehyde dehydrogenase [K00133; EC 1.2.1.11]
